# Protein export - Leptopilina heterotoma
KEGG pathway lht03060
Organism: Leptopilina heterotoma (Eukaryotes > Animals > Insects > Hymenoptera)
The steps and any description are KEGG's general ones. This genome's genes are matched to them by orthology.
Only part of this genome's gene assignments is listed here.
Class: Genetic Information Processing > Folding, sorting and degradation

The protein export is the active transport of proteins from the cytoplasm to the exterior of the cell, or to the periplasmic compartment in Gram-negative bacteria. The sec dependent pathway is the general protein export system that transports newly synthesized proteins into or across the cell membrane. The translocation channel is formed from a conserved trimeric membrane protein complex, called the Sec61/SecY complex. The twin-arginine translocation (Tat) pathway is another protein transport system that transports folded proteins in bacteria, archaea, and chloroplasts. Many Tat systems comprise three functionally different membrane proteins, TatA, TatB, and TatC, but TatA and TatE seem to have overlapping functions, with TatA having by far the more important role.

Genes:
  122508197: ATPase ASNA1 homolog [K01551; EC 7.3.2.7, 7.3.-.-]
  Srp14 (122498273): signal recognition particle subunit SRP14 [K03104]
  Srp19 (122504741): signal recognition particle subunit SRP19 [K03105]
  Srp54k (122501366): signal recognition particle 54 kDa protein [K03106; EC 3.6.5.4]
  Srp68 (122503191): signal recognition particle subunit SRP68 [K03107]
  Srp72 (122501258): signal recognition particle subunit SRP72 [K03108]
  Srp9 (122508561): signal recognition particle subunit SRP9 [K03109]
  122498228: protein transport protein SEC61 subunit gamma and related proteins [K07342]
  Sec61beta (122501674): protein transport protein SEC61 subunit beta [K09481]
  Hsc70-3 (122508009): endoplasmic reticulum chaperone BiP isoform X1 [K09490; EC 5.6.1.10]
  Sec63 (122500501): translocation protein SEC63 [K09540]
  122506019: mitochondrial inner membrane protease subunit 2 [K09648; EC 3.4.21.-]
  Sec61alpha (122508451): protein transport protein SEC61 subunit alpha [K10956]
  SrpRbeta (122501338): signal recognition particle receptor subunit beta [K12272]
  Trp1 (122506734): translocation protein SEC62 [K12275]
  Spase12 (122506897): signal peptidase complex subunit 1 [K12946; EC 3.4.-.-]
  Spase25 (122500064): signal peptidase complex subunit 2 [K12947; EC 3.4.-.-]
  Spase22-23 (122505850): signal peptidase complex subunit 3 [K12948; EC 3.4.-.-]
  twr (122503043): signal peptidase complex catalytic subunit SEC11A [K13280; EC 3.4.21.89]
  SrpRalpha (122500484): signal recognition particle receptor subunit alpha [K13431]
  122501930: small glutamine-rich tetratricopeptide repeat-containing protein alpha-like [K16365]
  122504392: Golgi to ER traffic protein 4 [K23387]
  122502482: ubiquitin-like protein 4 [K23388]
  122500288: transmembrane protein 208 [K27164]
